Organism: Magnetospirillum moscoviense. Proteins placed by automatic annotation (unreviewed entries).

Member: thymidylate synthase (FAD) (EC 2.1.1.148). Genes: thyX (A6A05_19180, A0A178MYQ9)
  dUMP + (6R)-5,10-methylene-5,6,7,8-tetrahydrofolate + NADPH + H(+) = dTMP + (6S)-5,6,7,8-tetrahydrofolate + NADP(+) [RHEA:29043]

Pathway: dTTP biosynthesis (pyrimidine metabolism) in Magnetospirillum moscoviense.
